Transport, Outer Membrane in Devosia crocina IPL20
Subsystem of EMBL GEMs Devosia crocina IPL20, a genome-scale metabolic model of Devosia crocina IPL20. It holds 17 reactions and 8 genes.
The model file names no subsystems; reactions are grouped by the subsystem or pathway that their identifiers have in BiGG, VMH, KEGG or MetaCyc, so a group may be only a fragment of its pathway.

1. Ketogluconate transport via diffusion  extracellular to periplasm
   2-Dehydro-D-gluconate [extracellular space] <-> 2-Dehydro-D-gluconate [periplasm]

2. 3-methylbutanoic acid transport via diffusion (extracellular to periplasm)
   3-Methylbutanoic acid [extracellular space] <-> 3-Methylbutanoic acid [periplasm]
   Genes: WP_092424203.1 or WP_092425094.1

3. 3OXOADPt LPAREN ex RPAREN
   3-Oxoadipate [extracellular space] <-> 3-Oxoadipate [periplasm]

4. 4-Hydroxybenzoate transport (extracellular)
   4-Hydroxybenzoate [extracellular space] <-> 4-Hydroxybenzoate [periplasm]
   Genes: WP_092424203.1 or WP_092425094.1

5. Adenosine transport via diffusion (extracellular to periplasm)
   Adenosine [extracellular space] <-> Adenosine [periplasm]

6. Benzoate transport via diffusion (extracellular to periplasm)
   Benzoate [extracellular space] <-> Benzoate [periplasm]
   Genes: WP_092424203.1 or WP_092425094.1

7. Cromate transport via diffusion (extracellular to periplasm)
   Chromate [extracellular space] <-> Chromate [periplasm]
   Genes: WP_092424203.1 or WP_092425094.1

8. Guanine transport via diffusion (extracellular to periplasm)
   Guanine [extracellular space] <-> Guanine [periplasm]
   Genes: WP_092424203.1 or WP_092425094.1

9. 4-hydroxyphenylacetate transport via diffusion (extracellular to periplasm)
   4-Hydroxyphenylacetate [extracellular space] <-> 4-Hydroxyphenylacetate [periplasm]
   Genes: WP_092420374.1 or WP_092423789.1

10. Isobutyrate transport via diffusion (extracellular to periplasm)
   Isobutyrate [extracellular space] <-> Isobutyrate [periplasm]
   Genes: WP_092424203.1 or WP_092425094.1

11. Oxalate:Formate antiporter (extracellular to periplasm)
   Oxalate [extracellular space] <-> Oxalate [periplasm]
   Genes: WP_092424203.1 or WP_092425094.1

12. Salmochelin S4 Fe III transport via ton system extracellular
   H+ [periplasm] + Salmochelin-S4-Fe-III [extracellular space] -> H+ [cytosol] + Salmochelin-S4-Fe-III [periplasm]

13. Toluene  outer membrane porin transport
   Toluene [extracellular space] <-> Toluene [periplasm]
   Genes: WP_092424203.1 or WP_092425094.1

14. Novobiocin transport via diffusion (extracellular to periplasm)
   Novobiocin [extracellular space] <-> Novobiocin [periplasm]
   Genes: none (spontaneous)

15. Novobiocin transport via TolC system
   H+ [periplasm] + Novobiocin [periplasm] -> H+ [cytosol] + Novobiocin [extracellular space]
   Genes: (WP_092420623.1 and WP_092421065.1 and WP_092423006.1) or (WP_092421065.1 and WP_092423006.1 and WP_092424469.1)

16. Rifampin transport via diffusion (extracellular to periplasm)
   Rifampin [extracellular space] <-> Rifampin [periplasm]
   Genes: none (spontaneous)

17. Rifampin transport via TolC system
   H+ [periplasm] + Rifampin [periplasm] -> H+ [cytosol] + Rifampin [extracellular space]
   Genes: (WP_092420623.1 and WP_092421065.1 and WP_092423006.1) or (WP_092421065.1 and WP_092423006.1 and WP_092424469.1)

Genes: WP_092424203.1, WP_092425094.1, WP_092420374.1, WP_092423789.1, WP_092420623.1, WP_092421065.1, WP_092423006.1, WP_092424469.1